Organism: Staphylococcus argensis. Proteins placed by automatic annotation (unreviewed entries).

Sub-pathway: L-leucine from 3-methyl-2-oxobutanoate
Step 1 of 4: 2-isopropylmalate synthase (EC 2.3.3.13). Genes: leuA (CD039_06275, A0A2K4FCS9)
  3-methyl-2-oxobutanoate + acetyl-CoA + H2O = (2S)-2-isopropylmalate + CoA + H(+) [RHEA:21524]
Step 2 of 4: 3-isopropylmalate dehydratase (EC 4.2.1.33). Genes: leuD (CD039_06260, A0A2K4FCK9), leuC (CD039_06265, A0A2K4FDT4)
  (2R,3S)-3-isopropylmalate = (2S)-2-isopropylmalate [RHEA:32287]
Step 3 of 4: 3-isopropylmalate dehydrogenase (EC 1.1.1.85). Genes: leuB (CD039_06270, A0A2K4FCV2)
  (2R,3S)-3-isopropylmalate + NAD(+) = 4-methyl-2-oxopentanoate + CO2 + NADH [RHEA:32271]
Step 4 of 4: branched-chain-amino-acid transaminase (EC 2.6.1.42). Genes: CD039_00340 (A0A2K4FD80)
  L-valine + 2-oxoglutarate = 3-methyl-2-oxobutanoate + L-glutamate [RHEA:24813]
  L-leucine + 2-oxoglutarate = 4-methyl-2-oxopentanoate + L-glutamate [RHEA:18321]
  L-isoleucine + 2-oxoglutarate = (S)-3-methyl-2-oxopentanoate + L-glutamate [RHEA:24801]

Pathway: L-leucine biosynthesis (amino-acid biosynthesis) in Staphylococcus argensis.
